Oxidative phosphorylation in Dyella psychrodurans

Class: Energy metabolism. Proteins placed by automatic annotation (unreviewed entries).

Member: cytochrome-c oxidase (EC 7.1.1.9). Genes: ctaD (DWU99_09395, A0A370X6V8)
  4 Fe(II)-[cytochrome c] + O2 + 8 H(+)(in) = 4 Fe(III)-[cytochrome c] + 2 H2O + 4 H(+)(out) [RHEA:11436]
